A KEGG organism pathway
Organism: Limnobaculum zhutongyuii (Prokaryotes > Bacteria > Enterobacteria > Limnobaculum)
The steps and any description are KEGG's general ones. This genome's genes are matched to them by orthology.

[Reaction sequence 1]
(1) L-Arginine => Agmatine. L-Arginine <=> Agmatine + CO2 (R00566, EC 4.1.1.19). Catalysed by arginine decarboxylase: EKN56_11300; arginine decarboxylase: speA (EKN56_02770).
(2) Agmatine => Putrescine. Agmatine + H2O <=> Putrescine + Urea (R01157, EC 3.5.3.11). Catalysed by agmatinase: speB (EKN56_02780).
(3) New starting compound: S-Adenosyl-L-methionine => S-Adenosylmethioninamine. S-Adenosyl-L-methionine + H+ <=> S-Adenosylmethioninamine + CO2 (R00178, EC 4.1.1.50). Catalysed by S-adenosylmethionine decarboxylase: EKN56_17460.
(4) S-Adenosylmethioninamine + Putrescine => Spermidine. S-Adenosylmethioninamine + Putrescine <=> 5'-Methylthioadenosine + Spermidine (R01920, EC 2.5.1.16). Catalysed by spermidine synthase: EKN56_17455.

[Reaction sequence 2]
(1) L-Glutamate => L-Glutamyl 5-phosphate. ATP + L-Glutamate <=> ADP + L-Glutamyl 5-phosphate (R00239, EC 2.7.2.11). Catalysed by glutamate 5-kinase: EKN56_04380.
(2) L-Glutamyl 5-phosphate => L-Glutamate 5-semialdehyde. L-Glutamate 5-semialdehyde + Orthophosphate + NADP+ <=> L-Glutamyl 5-phosphate + NADPH + H+ (R03313, EC 1.2.1.41). Catalysed by glutamate-5-semialdehyde dehydrogenase: proA (EKN56_04385).
(3) L-Glutamate 5-semialdehyde <=> (S)-1-Pyrroline-5-carboxylate. L-Glutamate 5-semialdehyde <=> (S)-1-Pyrroline-5-carboxylate + H2O (R03314). Non-enzymatic.
(4) (S)-1-Pyrroline-5-carboxylate <=> L-Proline. L-Proline + NADP+ <=> (S)-1-Pyrroline-5-carboxylate + NADPH + H+ (R01251, EC 1.5.1.2). Catalysed by pyrroline-5-carboxylate reductase: EKN56_02720.

[Reaction sequence 3]
(1) L-Proline => (S)-1-Pyrroline-5-carboxylate. L-Proline + Quinone <=> (S)-1-Pyrroline-5-carboxylate + Hydroquinone (R01253, EC 1.5.5.2). Catalysed by RHH-type transcriptional regulator, proline utilization regulon repressor / proline dehydrogenase / delta 1-pyrroline-5-carboxylate dehydrogenase: putA (EKN56_10110).
(2) (S)-1-Pyrroline-5-carboxylate <=> L-Glutamate 5-semialdehyde. L-Glutamate 5-semialdehyde <=> (S)-1-Pyrroline-5-carboxylate + H2O (R03314). Non-enzymatic.
(3) L-Glutamate 5-semialdehyde => L-Glutamate. L-Glutamate 5-semialdehyde + NADP+ + H2O <=> L-Glutamate + NADPH + H+ (R13148, EC 1.2.1.88). Catalysed by RHH-type transcriptional regulator, proline utilization regulon repressor / proline dehydrogenase / delta 1-pyrroline-5-carboxylate dehydrogenase: putA.

[Further reactions]
* N4-Acetylaminobutanal => 4-Acetamidobutanoate. N4-Acetylaminobutanal + NAD+ + H2O <=> 4-Acetamidobutanoate + NADH + H+ (R05050, EC 1.2.1.3). Catalysed by aldehyde dehydrogenase (NAD+): EKN56_14825.
* (S)-1-Pyrroline-5-carboxylate <=> L-Proline. L-Proline + NAD+ <=> (S)-1-Pyrroline-5-carboxylate + NADH + H+ (R01248, EC 1.5.1.2). Catalysed by pyrroline-5-carboxylate reductase: EKN56_02720.
* L-Arginine => L-Ornithine. L-Arginine + H2O <=> L-Ornithine + Urea (R00551, EC 3.5.3.1). Catalysed by arginase: EKN56_07915.
* 4-Aminobutyraldehyde => 4-Aminobutanoate. 4-Aminobutyraldehyde + NADP+ + H2O <=> 4-Aminobutanoate + NADPH + H+ (R01986, EC 1.2.1.3). Catalysed by aldehyde dehydrogenase (NAD+): EKN56_14825.
* 4-Aminobutyraldehyde => 4-Aminobutanoate. 4-Aminobutyraldehyde + NAD+ + H2O <=> 4-Aminobutanoate + NADH + H+ (R02549, EC 1.2.1.3). Catalysed by aldehyde dehydrogenase (NAD+): EKN56_14825.
* Putrescine => N-Acetylputrescine. Acetyl-CoA + Putrescine <=> CoA + N-Acetylputrescine (R01154, EC 2.3.1.57). Catalysed by diamine N-acetyltransferase: speG (EKN56_17270).
* Creatinine => N-Methylhydantoin. Creatinine + H2O <=> N-Methylhydantoin + Ammonia (R02922, EC 3.5.4.21). Catalysed by cytosine/creatinine deaminase: codA (EKN56_18760).
* L-Glutamate 5-semialdehyde => L-Glutamate. L-Glutamate 5-semialdehyde + NAD+ + H2O <=> L-Glutamate + NADH + H+ (R00245, EC 1.2.1.88). Catalysed by RHH-type transcriptional regulator, proline utilization regulon repressor / proline dehydrogenase / delta 1-pyrroline-5-carboxylate dehydrogenase: putA.
* (S)-1-Pyrroline-5-carboxylate => L-Glutamate. (S)-1-Pyrroline-5-carboxylate + NAD+ + 2 H2O <=> L-Glutamate + NADH + H+ (R00707, EC 1.2.1.88). Catalysed by RHH-type transcriptional regulator, proline utilization regulon repressor / proline dehydrogenase / delta 1-pyrroline-5-carboxylate dehydrogenase: putA.
* L-1-Pyrroline-3-hydroxy-5-carboxylate => Hydroxyproline. Hydroxyproline + NAD+ <=> L-1-Pyrroline-3-hydroxy-5-carboxylate + NADH + H+ (R03291, EC 1.5.1.2). Catalysed by pyrroline-5-carboxylate reductase: EKN56_02720.
* L-1-Pyrroline-3-hydroxy-5-carboxylate => Hydroxyproline. Hydroxyproline + NADP+ <=> L-1-Pyrroline-3-hydroxy-5-carboxylate + NADPH + H+ (R03293, EC 1.5.1.2). Catalysed by pyrroline-5-carboxylate reductase: EKN56_02720.
* L-4-Hydroxyglutamate semialdehyde => L-erythro-4-Hydroxyglutamate. L-erythro-4-Hydroxyglutamate + NADH + H+ <=> L-4-Hydroxyglutamate semialdehyde + NAD+ + H2O (R05051, EC 1.2.1.88). Catalysed by RHH-type transcriptional regulator, proline utilization regulon repressor / proline dehydrogenase / delta 1-pyrroline-5-carboxylate dehydrogenase: putA.
* L-erythro-4-Hydroxyglutamate => (4R)-4-Hydroxy-2-oxoglutarate. L-erythro-4-Hydroxyglutamate + 2-Oxoglutarate <=> (4R)-4-Hydroxy-2-oxoglutarate + L-Glutamate (R05052, EC 2.6.1.1). Catalysed by aspartate aminotransferase: EKN56_04975.
* L-1-Pyrroline-3-hydroxy-5-carboxylate => L-erythro-4-Hydroxyglutamate. L-1-Pyrroline-3-hydroxy-5-carboxylate + NAD+ + 2 H2O <=> L-erythro-4-Hydroxyglutamate + NADH + H+ (R04444, EC 1.2.1.88). Catalysed by RHH-type transcriptional regulator, proline utilization regulon repressor / proline dehydrogenase / delta 1-pyrroline-5-carboxylate dehydrogenase: putA.
* L-1-Pyrroline-3-hydroxy-5-carboxylate => L-erythro-4-Hydroxyglutamate. L-1-Pyrroline-3-hydroxy-5-carboxylate + NADP+ + 2 H2O <=> L-erythro-4-Hydroxyglutamate + NADPH + H+ (R04445, EC 1.2.1.88). Catalysed by RHH-type transcriptional regulator, proline utilization regulon repressor / proline dehydrogenase / delta 1-pyrroline-5-carboxylate dehydrogenase: putA.

Name of this pathway: Arginine and proline metabolism - Limnobaculum zhutongyuii
KEGG pathway prag00330
Class: Metabolism > Amino acid metabolism

[Modules complete in this genome]
* Polyamine biosynthesis, arginine => agmatine => putrescine => spermidine (M00133)
* Proline biosynthesis, glutamate => proline (M00015)
* Proline degradation, proline => glutamate (M00970)
